Organism: Arsenicibacter rosenii. Proteins placed by automatic annotation (unreviewed entries).

Sub-pathway: isopentenyl diphosphate from 1-deoxy-D-xylulose 5-phosphate
Step 1 of 6: 1-deoxy-D-xylulose-5-phosphate reductoisomerase (EC 1.1.1.267). Genes: dxr (BLX24_17095, A0A1S2VGC5)
  2-C-methyl-D-erythritol 4-phosphate + NADP(+) = 1-deoxy-D-xylulose 5-phosphate + NADPH + H(+) [RHEA:13717]
Step 2 of 6: 2-C-methyl-D-erythritol 4-phosphate cytidylyltransferase (EC 2.7.7.60). Genes: ispD (BLX24_04390, A0A1S2VMU3)
  2-C-methyl-D-erythritol 4-phosphate + CTP + H(+) = 4-CDP-2-C-methyl-D-erythritol + diphosphate [RHEA:13429]
Step 3 of 6: 4-(cytidine 5'-diphospho)-2-C-methyl-D-erythritol kinase (EC 2.7.1.148). Genes: ispE (BLX24_04075, A0A1S2VMN8)
  4-CDP-2-C-methyl-D-erythritol + ATP = 4-CDP-2-C-methyl-D-erythritol 2-phosphate + ADP + H(+) [RHEA:18437]
Step 4 of 6: 2-C-methyl-D-erythritol 2,4-cyclodiphosphate synthase (EC 4.6.1.12). Genes: ispF (BLX24_14275, A0A1S2VJ30)
  4-CDP-2-C-methyl-D-erythritol 2-phosphate = 2-C-methyl-D-erythritol 2,4-cyclic diphosphate + CMP [RHEA:23864]
Step 5 of 6: (E)-4-hydroxy-3-methylbut-2-enyl-diphosphate synthase (flavodoxin) (EC 1.17.7.3); (E)-4-hydroxy-3-methylbut-2-enyl-diphosphate synthase (ferredoxin) (EC 1.17.7.1). Genes: ispG (BLX24_20330, A0A1S2VHH9)
  (2E)-4-hydroxy-3-methylbut-2-enyl diphosphate + oxidized [flavodoxin] + H2O + 2 H(+) = 2-C-methyl-D-erythritol 2,4-cyclic diphosphate + reduced [flavodoxin] [RHEA:43604]
  (2E)-4-hydroxy-3-methylbut-2-enyl diphosphate + 2 oxidized [2Fe-2S]-[ferredoxin] + H2O = 2-C-methyl-D-erythritol 2,4-cyclic diphosphate + 2 reduced [2Fe-2S]-[ferredoxin] + H(+) [RHEA:26119]

Pathway: isopentenyl diphosphate biosynthesis via DXP pathway (isoprenoid biosynthesis) in Arsenicibacter rosenii.
